Glycolysis / Gluconeogenesis - Ruoffia tabacinasalis
KEGG pathway rtf00010
Organism: Ruoffia tabacinasalis (Prokaryotes > Bacteria > Bacilli > Ruoffia)
Genes are placed on KEGG's reference pathway by orthology. The organism may not use every step.
Only part of this genome's gene assignments is listed here.
Class: Metabolism > Carbohydrate metabolism

Glycolysis is the process of converting glucose into pyruvate and generating small amounts of ATP (energy) and NADH (reducing power). It is a central pathway that produces important precursor metabolites: six-carbon compounds of glucose-6P and fructose-6P and three-carbon compounds of glycerone-P, glyceraldehyde-3P, glycerate-3P, phosphoenolpyruvate, and pyruvate. Acetyl-CoA, another important precursor metabolite, is produced by oxidative decarboxylation of pyruvate. When the enzyme genes of this pathway are examined in completely sequenced genomes, the reaction steps of three-carbon compounds from glycerone-P to pyruvate form a conserved core module, which is found in almost all organisms and which sometimes contains operon structures in bacterial genomes. Gluconeogenesis is a synthesis pathway of glucose from noncarbohydrate precursors. It is essentially a reversal of glycolysis with minor variations of alternative paths.

Gluconeogenesis, oxaloacetate => fructose-6P (module M00003, partly present):
1) Oxaloacetate => Phosphoenolpyruvate. ATP + Oxaloacetate <=> ADP + Phosphoenolpyruvate + CO2 (R00341, EC 4.1.1.49). Catalysed by phosphoenolpyruvate carboxykinase (ATP): VQP54_03545.
2) Phosphoenolpyruvate <=> 2-Phospho-D-glycerate. 2-Phospho-D-glycerate <=> Phosphoenolpyruvate + H2O (R00658, EC 4.2.1.11). Catalysed by enolase 1/2/3: eno (VQP54_11415).
3) 2-Phospho-D-glycerate <=> 3-Phospho-D-glycerate (R01518, EC 5.4.2.12). Catalysed by 2,3-bisphosphoglycerate-independent phosphoglycerate mutase: gpmI (VQP54_11410).
4) 3-Phospho-D-glycerate <=> 3-Phospho-D-glyceroyl phosphate. Reaction R01512.
5) 3-Phospho-D-glyceroyl phosphate <=> D-Glyceraldehyde 3-phosphate. D-Glyceraldehyde 3-phosphate + Orthophosphate + NAD+ <=> 3-Phospho-D-glyceroyl phosphate + NADH + H+ (R01061, EC 1.2.1.12). Catalysed by glyceraldehyde 3-phosphate dehydrogenase (phosphorylating): gap (VQP54_11395).
6) D-Glyceraldehyde 3-phosphate <=> Glycerone phosphate (R01015, EC 5.3.1.1). Catalysed by triosephosphate isomerase (TIM): tpiA (VQP54_11405).
7) Glycerone phosphate + D-Glyceraldehyde 3-phosphate <=> D-Fructose 1,6-bisphosphate. Reaction R01068.
8) D-Fructose 1,6-bisphosphate => D-Fructose 6-phosphate. Reaction R00762.

Further reactions:
- D-Fructose 6-phosphate => D-Fructose 1,6-bisphosphate. ATP + D-Fructose 6-phosphate <=> ADP + D-Fructose 1,6-bisphosphate (R00756, EC 2.7.1.11). Catalysed by 6-phosphofructokinase 1: pfkA (VQP54_00740).
- Pyruvate + Thiamin diphosphate => 2-(alpha-Hydroxyethyl)thiamine diphosphate. Pyruvate + Thiamin diphosphate <=> 2-(alpha-Hydroxyethyl)thiamine diphosphate + CO2 (R00014, EC 1.2.4.1). Catalysed by pyruvate dehydrogenase E1 component subunit alpha: pdhA (VQP54_11660).
- 2-(alpha-Hydroxyethyl)thiamine diphosphate + Enzyme N6-(lipoyl)lysine <=> [Dihydrolipoyllysine-residue acetyltransferase] S-acetyldihydrolipoyllysine + Thiamin diphosphate (R03270, EC 1.2.4.1). Catalysed by pyruvate dehydrogenase E1 component subunit alpha: pdhA.
- Enzyme N6-(dihydrolipoyl)lysine <=> Enzyme N6-(lipoyl)lysine. Enzyme N6-(dihydrolipoyl)lysine + NAD+ <=> Enzyme N6-(lipoyl)lysine + NADH + H+ (R07618, EC 1.8.1.4). Catalysed by dihydrolipoyl dehydrogenase: lpdA (VQP54_11675).
- alpha-D-Glucose <=> beta-D-Glucose (R01602, EC 5.1.3.3). Catalysed by aldose 1-epimerase: VQP54_08495.
- Pyruvate <=> Phosphoenolpyruvate. ATP + Pyruvate + Orthophosphate <=> AMP + Phosphoenolpyruvate + Diphosphate (R00206, EC 2.7.9.1). Catalysed by pyruvate, orthophosphate dikinase: ppdK (VQP54_02590).
- Acetaldehyde <=> Acetate. Acetaldehyde + NAD+ + H2O <=> Acetate + NADH + H+ (R00710, EC 1.2.1.3). Catalysed by aldehyde dehydrogenase (NAD+): VQP54_10425.
- (S)-Lactate <=> Pyruvate. (S)-Lactate + NAD+ <=> Pyruvate + NADH + H+ (R00703, EC 1.1.1.27). Catalysed by L-lactate dehydrogenase: VQP54_04465.
- Ethanol <=> Acetaldehyde. Ethanol + NAD+ <=> Acetaldehyde + NADH + H+ (R00754, EC 1.1.1.1). Catalysed by acetaldehyde dehydrogenase / alcohol dehydrogenase: adhE (VQP54_03305).
- D-Glucose => alpha-D-Glucose 6-phosphate. Protein N(pi)-phospho-L-histidine + D-Glucose <=> Protein histidine + alpha-D-Glucose 6-phosphate (R02738, EC 2.7.1.199). Catalysed by glucose PTS system EIICBA or EIICB component: VQP54_09150.
- Salicin 6-phosphate => beta-D-Glucose 6-phosphate. Salicin 6-phosphate + H2O <=> Salicyl alcohol + beta-D-Glucose 6-phosphate (R05134, EC 3.2.1.86). Catalysed by 6-phospho-beta-glucosidase: VQP54_05860.
- Arbutin 6-phosphate => beta-D-Glucose 6-phosphate. Arbutin 6-phosphate + H2O <=> Hydroquinone + beta-D-Glucose 6-phosphate (R05133, EC 3.2.1.86). Catalysed by 6-phospho-beta-glucosidase: VQP54_05860.
